# Solute transport > carrier-mediated transport > OPT family > iron chelator transporter (YSL)

Organism: Lupinus albus
Source: MapMan bin assignment (PLAZA 5.0)

Genes assigned to this bin (10):
- Lalb_Chr02g0149591
- Lalb_Chr11g0067151
- Lalb_Chr14g0370221
- Lalb_Chr08g0239951
- Lalb_Chr15g0084861
- Lalb_Chr21g0311631
- Lalb_Chr15g0085461
- Lalb_Chr00c01g0403791
- Lalb_Chr17g0338021
- Lalb_Chr17g0337931

Identifier: 24.2.10.1
Parent bin: Solute transport > carrier-mediated transport > OPT family
